L-serine biosynthesis in Fregata magnificens

Class: Amino-acid biosynthesis. Proteins placed by automatic annotation (unreviewed entries).

Sub-pathway: L-serine from 3-phospho-D-glycerate
Step 3 of 3: phosphoserine phosphatase (EC 3.1.3.3). Genes: Psph (FREMAG_R10407, A0A850WK40)
  O-phospho-L-serine + H2O = L-serine + phosphate [RHEA:21208]
  O-phospho-D-serine + H2O = D-serine + phosphate [RHEA:24873]
